One subsystem of 9749 (GEMsforTrophicLevels), a genome-scale metabolic model of Delphinapterus leucas: 5 reactions and 2 genes.

1. Phenylalanine Transaminase, Mitochondrial, EC 2.6.1.58
   AKG + phenylalanine <-> glutamate + phenylpyruvate  (mitochondria)
   Genes: TAT or GOT2

2. Formation of Phenyl-Lactate, EC 1.1.1.28
   NAD+ + Phenyllactate <-> H+ + NADH + phenylpyruvate  (cytosol)

3. Hydroxylation of 3- (3-Hydroxyphenyl)Propionate, EC 3.1.1.4
   H+ + NADPH + O2 + 3-(3-Hydroxy-Phenyl)Propionate -> H2O + NADP+ + 3-(3-Hydroxy-Phenyl)Propionate Hydroxy Derivative  (cytosol)
   Evidence: PMID 11375750

4. Glucuronidation of 3- (3-Hydroxyphenyl)Propionate Hydroxy Derivative
   UDP-glucuronate + 3-(3-Hydroxy-Phenyl)Propionate Hydroxy Derivative -> H+ + UDP + 3-(3-Hydroxy-Phenyl)Propionate Hydroxy Derivative Glucuronide  (cytosol)
   Evidence: PMID 11375750

5. Phenylacetate Coenzyme A Ligase, Mitochondrial
   ATP + CoA + phenylacetate -> AMP + PPi + phenylacetyl-CoA  (mitochondria)

Genes: TAT, GOT2

Subsystem: Phenylalanine metabolism